A KEGG organism pathway
Organism: Mycolicibacterium gadium (Prokaryotes > Bacteria > Actinomycetota > Mycolicibacterium)
Genes are placed on KEGG's reference pathway by orthology. The organism may not use every step.

[Reaction sequence 1]
Step 1: Pyruvate => (S)-2-Acetolactate. (S)-2-Acetolactate + CO2 <=> 2 Pyruvate (R00226, EC 2.2.1.6). Catalysed by acetolactate synthase I/II/III large subunit: ilvB (MGAD_18410), MGAD_27500, MGAD_33970; acetolactate synthase I/III small subunit: ilvH (MGAD_18400).
Step 2: (S)-2-Acetolactate <=> 3-Hydroxy-3-methyl-2-oxobutanoic acid (R05071, EC 1.1.1.86). Catalysed by ketol-acid reductoisomerase: ilvC (MGAD_18390).
Step 3: 3-Hydroxy-3-methyl-2-oxobutanoic acid <=> (R)-2,3-Dihydroxy-3-methylbutanoate. (R)-2,3-Dihydroxy-3-methylbutanoate + NADP+ <=> 3-Hydroxy-3-methyl-2-oxobutanoic acid + NADPH + H+ (R04440, EC 1.1.1.86). Catalysed by ketol-acid reductoisomerase: ilvC.
- Alternative to steps 2-3: (S)-2-Acetolactate => (R)-2,3-Dihydroxy-3-methylbutanoate. (R)-2,3-Dihydroxy-3-methylbutanoate + NADP+ <=> (S)-2-Acetolactate + NADPH + H+ (R04439, EC 1.1.1.86). Catalysed by ketol-acid reductoisomerase: ilvC.
Step 4: (R)-2,3-Dihydroxy-3-methylbutanoate => 3-Methyl-2-oxobutanoic acid. (R)-2,3-Dihydroxy-3-methylbutanoate <=> 3-Methyl-2-oxobutanoic acid + H2O (R04441, EC 4.2.1.9). Catalysed by dihydroxy-acid dehydratase: ilvD (MGAD_45090).
Step 5: 3-Methyl-2-oxobutanoic acid => L-Valine. L-Valine + 2-Oxoglutarate <=> 3-Methyl-2-oxobutanoic acid + L-Glutamate (R01214, EC 2.6.1.42). Catalysed by branched-chain amino acid aminotransferase: ilvE (MGAD_04240).
Step 6: New starting compound: 2-Oxobutanoate => (S)-2-Aceto-2-hydroxybutanoate. Pyruvate + 2-Oxobutanoate <=> (S)-2-Aceto-2-hydroxybutanoate + CO2 (R08648, EC 2.2.1.6). Catalysed by acetolactate synthase I/II/III large subunit: ilvB, MGAD_27500, MGAD_33970; acetolactate synthase I/III small subunit: ilvH.
Step 7: (S)-2-Aceto-2-hydroxybutanoate <=> (R)-3-Hydroxy-3-methyl-2-oxopentanoate (R05069, EC 1.1.1.86). Catalysed by ketol-acid reductoisomerase: ilvC.
Step 8: (R)-3-Hydroxy-3-methyl-2-oxopentanoate <=> (R)-2,3-Dihydroxy-3-methylpentanoate. (R)-2,3-Dihydroxy-3-methylpentanoate + NADP+ <=> (R)-3-Hydroxy-3-methyl-2-oxopentanoate + NADPH + H+ (R05068, EC 1.1.1.86). Catalysed by ketol-acid reductoisomerase: ilvC.
Step 9: (R)-2,3-Dihydroxy-3-methylpentanoate => (S)-3-Methyl-2-oxopentanoic acid. (R)-2,3-Dihydroxy-3-methylpentanoate <=> (S)-3-Methyl-2-oxopentanoic acid + H2O (R05070, EC 4.2.1.9). Catalysed by dihydroxy-acid dehydratase: ilvD.
Step 10: (S)-3-Methyl-2-oxopentanoic acid => L-Isoleucine. L-Isoleucine + 2-Oxoglutarate <=> (S)-3-Methyl-2-oxopentanoic acid + L-Glutamate (R02199, EC 2.6.1.42). Catalysed by branched-chain amino acid aminotransferase: ilvE.

[Reaction sequence 2]
Step 1: 3-Methyl-2-oxobutanoic acid + Acetyl-CoA => alpha-Isopropylmalate. alpha-Isopropylmalate + CoA <=> Acetyl-CoA + 3-Methyl-2-oxobutanoic acid + H2O (R01213, EC 2.3.3.13). Catalysed by 2-isopropylmalate synthase: leuA (MGAD_39290).
Step 2: alpha-Isopropylmalate <=> (2R,3S)-3-Isopropylmalate. alpha-Isopropylmalate <=> 2-Isopropylmaleate + H2O (R03968, EC 4.2.1.33). Catalysed by 3-isopropylmalate/(R)-2-methylmalate dehydratase large subunit: leuC (MGAD_18230); 3-isopropylmalate/(R)-2-methylmalate dehydratase small subunit: leuD (MGAD_18220). Then: (2R,3S)-3-Isopropylmalate <=> 2-Isopropylmaleate + H2O (R04001, EC 4.2.1.33). Catalysed by 3-isopropylmalate/(R)-2-methylmalate dehydratase large subunit: leuC; 3-isopropylmalate/(R)-2-methylmalate dehydratase small subunit: leuD.
Step 3: (2R,3S)-3-Isopropylmalate => 4-Methyl-2-oxopentanoate. (2R,3S)-3-Isopropylmalate + NAD+ <=> (2S)-2-Isopropyl-3-oxosuccinate + NADH + H+ (R04426, EC 1.1.1.85). Catalysed by 3-isopropylmalate dehydrogenase: leuB (MGAD_18300). Then: 4-Methyl-2-oxopentanoate + CO2 <=> (2S)-2-Isopropyl-3-oxosuccinate (R01652). Non-enzymatic.

[Reaction sequence 3 (genes listed for only part of it)]
Step 1: Pyruvate => (R)-2-Methylmalate. Reaction R07399. No gene is listed for this step.
Step 2: (R)-2-Methylmalate => 2-Methylmaleate. (R)-2-Methylmalate <=> 2-Methylmaleate + H2O (R03896, EC 4.2.1.35). Catalysed by 3-isopropylmalate/(R)-2-methylmalate dehydratase large subunit: leuC; 3-isopropylmalate/(R)-2-methylmalate dehydratase small subunit: leuD.
Step 3: 2-Methylmaleate => D-erythro-3-Methylmalate. 2-Methylmaleate + H2O <=> D-erythro-3-Methylmalate (R03898, EC 4.2.1.35). Catalysed by 3-isopropylmalate/(R)-2-methylmalate dehydratase large subunit: leuC; 3-isopropylmalate/(R)-2-methylmalate dehydratase small subunit: leuD.
Step 4: D-erythro-3-Methylmalate => 2-Oxobutanoate. 2-Oxobutanoate + CO2 + NADH + H+ <=> D-erythro-3-Methylmalate + NAD+ (R00994, EC 1.1.1.85). Catalysed by 3-isopropylmalate dehydrogenase: leuB.

[Further reactions]
- L-Threonine => 2-Oxobutanoate. L-Threonine <=> 2-Oxobutanoate + Ammonia (R00996, EC 4.3.1.19). Catalysed by threonine dehydratase: ilvA (MGAD_11360).
- 3-Methyl-2-oxobutanoic acid <=> L-Valine. L-Valine + Pyruvate <=> 3-Methyl-2-oxobutanoic acid + L-Alanine (R01215, EC 2.6.1.66). Catalysed by alanine-synthesizing transaminase: MGAD_47290.
- L-Leucine <=> 4-Methyl-2-oxopentanoate. L-Leucine + 2-Oxoglutarate <=> 4-Methyl-2-oxopentanoate + L-Glutamate (R01090, EC 2.6.1.42). Catalysed by branched-chain amino acid aminotransferase: ilvE.

This pathway is Valine, leucine and isoleucine biosynthesis - Mycolicibacterium gadium.
KEGG pathway mgad00290
Class: Metabolism > Amino acid metabolism

[Modules complete in this genome]
- Valine/isoleucine biosynthesis, pyruvate => valine / 2-oxobutanoate => isoleucine (M00019)
- Isoleucine biosynthesis, threonine => 2-oxobutanoate => isoleucine (M00570)
- Leucine biosynthesis, 2-oxoisovalerate => 2-oxoisocaproate (M00432)
